# Predicted complex AXL-HLA-G
Organism: Homo sapiens
Complex Portal accession: CPX-13402

Components:
1. HLA-G (HLA class I histocompatibility antigen, alpha chain G, UniProt P17693)
2. AXL (Tyrosine-protein kinase receptor UFO, UniProt P30530)

hu.MAP: huMAP3_01561.1
Evidence: machine learning method evidence used in automatic assertion (ECO:0008004)